L-tryptophan degradation via kynurenine pathway in Nonomuraea terrae

Class: Amino-acid degradation. Proteins placed by automatic annotation (unreviewed entries).

Sub-pathway: L-kynurenine from L-tryptophan
Step 1 of 2: tryptophan 2,3-dioxygenase (EC 1.13.11.11). Genes: kynA (E1286_09665, A0A4R4Z3S4), kynA (E1286_23840, A0A4V2YL59)
  L-tryptophan + O2 = N-formyl-L-kynurenine [RHEA:24536]
